EMBL GEMs Haloplasma contractile SSD 17B: Nucleotides and nucleic acids
Organism: Haloplasma contractile SSD 17B
6 reactions and 2 genes.
The model file names no subsystems; reactions are grouped by the subsystem or pathway that their identifiers have in BiGG, VMH, KEGG or MetaCyc, so a group may be only a fragment of its pathway.

- ATP + Deoxyinosine -> ADP + DIMP in the cytosol. Deoxyinosine kinase, encoded by WP_008824534.1.
- GTP + NAD+ -> GDP + H+ + NADP+ in the cytosol. NAD kinase  GTP (EC 2.7.1.23), encoded by WP_008827116.1.
- DATP + NAD+ -> DADP + H+ + NADP+ in the cytosol. NAD kinase  dATP (EC 2.7.1.23), encoded by WP_008827116.1.
- DGTP + NAD+ -> DGDP + H+ + NADP+ in the cytosol. NAD kinase  dGTP (EC 2.7.1.23), encoded by WP_008827116.1.
- DCTP + NAD+ -> DCDP + H+ + NADP+ in the cytosol. NAD kinase  dCTP (EC 2.7.1.23), encoded by WP_008827116.1.
- DTTP + NAD+ -> DTDP + H+ + NADP+ in the cytosol. NAD kinase  dTTP (EC 2.7.1.23), encoded by WP_008827116.1.